Galactose metabolism - Empedobacter haloabium
KEGG pathway ehb00052
Organism: Empedobacter haloabium (Prokaryotes > Bacteria > Betaproteobacteria > unclassified Telluria group)
The steps and any description are KEGG's general ones. This genome's genes are matched to them by orthology.
Class: Metabolism > Carbohydrate metabolism

Galactose degradation, Leloir pathway, galactose => alpha-D-glucose-1P (module M00632, complete in this genome)
1. D-Galactose <=> alpha-D-Galactose (R10619, EC 5.1.3.3). Catalysed by aldose 1-epimerase: E7V67_001865, E7V67_016845, E7V67_017005.
2. alpha-D-Galactose => alpha-D-Galactose 1-phosphate. ATP + alpha-D-Galactose <=> ADP + alpha-D-Galactose 1-phosphate (R01092, EC 2.7.1.6). Catalysed by galactokinase: galK (E7V67_013900), galK (E7V67_014580).
3. alpha-D-Galactose 1-phosphate + UDP-glucose <=> UDP-alpha-D-galactose + D-Glucose 1-phosphate. UDP-glucose + alpha-D-Galactose 1-phosphate <=> D-Glucose 1-phosphate + UDP-alpha-D-galactose (R00955, EC 2.7.7.12). Catalysed by UDPglucose--hexose-1-phosphate uridylyltransferase: E7V67_014585.
4. UDP-alpha-D-galactose <=> UDP-glucose. UDP-glucose <=> UDP-alpha-D-galactose (R00291, EC 5.1.3.2). Catalysed by UDP-glucose 4-epimerase: galE (E7V67_006900).

Galactonate degradation, De Ley-Doudoroff pathway, galactonate => glycerate-3P (module M00552, complete in this genome)
1. D-Galactonate => 2-Dehydro-3-deoxy-D-galactonate. D-Galactonate <=> 2-Dehydro-3-deoxy-D-galactonate + H2O (R03033, EC 4.2.1.6). Catalysed by galactonate dehydratase: dgoD (E7V67_027510).
2. 2-Dehydro-3-deoxy-D-galactonate => 2-Dehydro-3-deoxy-6-phospho-D-galactonate. ATP + 2-Dehydro-3-deoxy-D-galactonate <=> ADP + 2-Dehydro-3-deoxy-6-phospho-D-galactonate (R03387, EC 2.7.1.58). Catalysed by 2-dehydro-3-deoxygalactonokinase: E7V67_027515.
3. 2-Dehydro-3-deoxy-6-phospho-D-galactonate => D-Glyceraldehyde 3-phosphate. 2-Dehydro-3-deoxy-6-phospho-D-galactonate <=> Pyruvate + D-Glyceraldehyde 3-phosphate (R01064, EC 4.1.2.21). Catalysed by 2-dehydro-3-deoxyphosphogalactonate aldolase: E7V67_027520.
4. D-Glyceraldehyde 3-phosphate => 3-Phospho-D-glyceroyl phosphate. D-Glyceraldehyde 3-phosphate + Orthophosphate + NAD+ <=> 3-Phospho-D-glyceroyl phosphate + NADH + H+ (R01061, EC 1.2.1.12). Catalysed by glyceraldehyde 3-phosphate dehydrogenase (phosphorylating): gap (E7V67_005135).
5. 3-Phospho-D-glyceroyl phosphate => 3-Phospho-D-glycerate. ATP + 3-Phospho-D-glycerate <=> ADP + 3-Phospho-D-glyceroyl phosphate (R01512, EC 2.7.2.3). Catalysed by phosphoglycerate kinase: E7V67_001655.

Further reactions
  UDP-alpha-D-galactose <=> UDP-alpha-D-galactofuranose (R00505, EC 5.4.99.9). Catalysed by UDP-galactopyranose mutase: glf (E7V67_018025).
  D-Tagatose 6-phosphate <=> D-Tagatose 1,6-bisphosphate. D-Tagatose 6-phosphate + ATP <=> D-Tagatose 1,6-bisphosphate + ADP (R03236, EC 2.7.1.11). Catalysed by ATP-dependent phosphofructokinase / diphosphate-dependent phosphofructokinase: E7V67_001425, E7V67_014810.
  D-Tagatose 1,6-bisphosphate <=> Glycerone phosphate + D-Glyceraldehyde 3-phosphate (R01069, EC 4.1.2.40). Catalysed by D-tagatose-1,6-bisphosphate aldolase subunit GatZ/KbaZ: E7V67_000465.
  alpha-D-Glucose <=> alpha-D-Glucose 6-phosphate. ATP + alpha-D-Glucose <=> ADP + alpha-D-Glucose 6-phosphate (R01786, EC 2.7.1.2). Catalysed by glucokinase: E7V67_005230, E7V67_021460.
  Galactan => D-Galactose. Galactan + H2O <=> D-Galactose + Galactan (R01105, EC 3.2.1.23). Catalysed by beta-galactosidase: E7V67_027525.
  alpha-D-Galactosyl-(1->3)-1D-myo-inositol <=> D-Galactose + myo-Inositol. alpha-D-Galactosyl-(1->3)-1D-myo-inositol + H2O <=> myo-Inositol + D-Galactose (R01194, EC 3.2.1.22). Catalysed by alpha-galactosidase: E7V67_018380.
  Raffinose => Sucrose. Raffinose + H2O <=> D-Galactose + Sucrose (R01103, EC 3.2.1.22). Catalysed by alpha-galactosidase: E7V67_018380.
  Sucrose => D-Glucose + D-Fructose. Sucrose + H2O <=> D-Fructose + D-Glucose (R00801, EC 3.2.1.20). Catalysed by alpha-glucosidase: E7V67_000480, E7V67_021465.
  Melibiose => D-Galactose + D-Glucose. Melibiose + H2O <=> D-Galactose + D-Glucose (R01101, EC 3.2.1.22). Catalysed by alpha-galactosidase: E7V67_018380.
  Stachyose => D-Galactose + Raffinose. Stachyose + H2O <=> Raffinose + D-Galactose (R03634, EC 3.2.1.22). Catalysed by alpha-galactosidase: E7V67_018380.
  D-Gal alpha 1->6D-Gal alpha 1->6D-Glucose => Melibiose + D-Galactose. D-Gal alpha 1->6D-Gal alpha 1->6D-Glucose + H2O <=> D-Galactose + Melibiose (R05549, EC 3.2.1.22). Catalysed by alpha-galactosidase: E7V67_018380.
  D-Glucose 1-phosphate <=> UDP-glucose. UTP + D-Glucose 1-phosphate <=> Diphosphate + UDP-glucose (R00289, EC 2.7.7.9). Catalysed by UTP--glucose-1-phosphate uridylyltransferase: galU (E7V67_015520).
  D-Glucose 1-phosphate <=> alpha-D-Glucose 6-phosphate (R00959, EC 5.4.2.2). Catalysed by phosphoglucomutase: E7V67_021490; phosphomannomutase / phosphoglucomutase: E7V67_002885.
  3-beta-D-Galactosyl-sn-glycerol <=> Glycerol + D-Galactose. 3-beta-D-Galactosyl-sn-glycerol + H2O <=> D-Galactose + Glycerol (R01104, EC 3.2.1.22). Catalysed by alpha-galactosidase: E7V67_018380.
  Epimelibiose <=> D-Mannose + D-Galactose. Epimelibiose + H2O <=> D-Mannose + D-Galactose (R01329, EC 3.2.1.22). Catalysed by alpha-galactosidase: E7V67_018380.
  Melibiitol <=> D-Sorbitol + D-Galactose. Melibiitol + H2O <=> D-Sorbitol + D-Galactose (R02926, EC 3.2.1.22). Catalysed by alpha-galactosidase: E7V67_018380.
  D-Galactosamine 6-phosphate => D-Tagatose 6-phosphate. D-Galactosamine 6-phosphate + H2O <=> D-Tagatose 6-phosphate + Ammonia (R08365, EC 3.5.99.-). Catalysed by D-galactosamine 6-phosphate deaminase/isomerase: E7V67_000475.

Compounds on the reference map, across all species
UDP-glucose; D-Glucose; UDP-alpha-D-galactose; D-Fructose 6-phosphate; Sucrose; D-Fructose; D-Glucose 1-phosphate; Glycerone phosphate; Glycerol; D-Glyceraldehyde 3-phosphate; D-Galactose; myo-Inositol; D-Mannose; Lactose; alpha-D-Glucose; alpha-D-Galactose 1-phosphate; Raffinose; D-Glyceraldehyde; alpha-D-Glucose 6-phosphate; D-Sorbitol; D-Tagatose; D-Galactonate; alpha-D-Galactose; D-Tagatose 6-phosphate; D-Galactose 6-phosphate; N-Acetyl-D-galactosamine; 2-Dehydro-3-deoxy-D-galactonate; alpha-D-Galactosyl-(1->3)-1D-myo-inositol; 2-Dehydro-3-deoxy-6-phospho-D-galactonate; Stachyose; Galactitol; D-Galactosamine; D-Galactono-1,5-lactone; D-Galactono-1,4-lactone; UDP-alpha-D-galactofuranose; D-Tagatose 1,6-bisphosphate; Lactose 6'-phosphate; Melibiitol; Epimelibiose; 3-beta-D-Galactosyl-sn-glycerol; Melibiose; D-Gal alpha 1->6D-Gal alpha 1->6D-Glucose; Galactan; Galactitol 1-phosphate; N-Acetyl-D-galactosamine 6-phosphate; D-Galactosamine 6-phosphate

Modules complete in this genome
  Galactonate degradation, De Ley-Doudoroff pathway, galactonate => glycerate-3P (M00552)
  Galactose degradation, Leloir pathway, galactose => alpha-D-glucose-1P (M00632)
  UDP-Gal biosynthesis, Gal => UDP-Gal (M00554)
  UDP-Galf biosynthesis, UDP-Glc => UDP-Galf (M01004)

Related pathways
  Glycolysis / Gluconeogenesis; Pentose phosphate pathway; Pentose and glucuronate interconversions; Fructose and mannose metabolism; Amino sugar and nucleotide sugar metabolism
